Organism: Eragrostis tef
Source: PlantRegMap
Method: promoter scan with the factor's binding motif, no further support

Genes with the motif in their promoter (372):
snap_masked-scaffold11497-abinit-gene-0.8, maker-scaffold2380-augustus-gene-1.34, maker-scaffold1750-snap-gene-0.48, augustus_masked-scaffold3345-abinit-gene-0.1, maker-scaffold1007-snap-gene-1.52, maker-scaffold3688-augustus-gene-2.31, snap_masked-scaffold6217-abinit-gene-0.9, maker-scaffold11535-augustus-gene-0.13, maker-scaffold10916-snap-gene-0.48, maker-scaffold2737-augustus-gene-1.30, maker-scaffold3548-augustus-gene-3.43, maker-scaffold1639-augustus-gene-1.16, maker-scaffold832-snap-gene-1.25, maker-scaffold5744-augustus-gene-1.12, maker-scaffold1728-snap-gene-1.40, snap_masked-scaffold7437-abinit-gene-1.17, maker-scaffold1490-augustus-gene-2.33, maker-scaffold10818-snap-gene-0.37, maker-scaffold2903-augustus-gene-1.21, snap_masked-scaffold4201-abinit-gene-1.12, maker-scaffold6812-snap-gene-2.27, maker-scaffold5751-augustus-gene-0.39, maker-scaffold3378-snap-gene-0.35, maker-scaffold8182-snap-gene-0.16, maker-scaffold1089-snap-gene-0.23,
maker-scaffold1471-snap-gene-0.25, maker-scaffold555-snap-gene-0.44, maker-scaffold3936-augustus-gene-0.25, maker-scaffold1325-snap-gene-0.29, augustus_masked-scaffold2845-abinit-gene-0.7, maker-scaffold2868-snap-gene-1.56, augustus_masked-C8548343-abinit-gene-0.0, maker-scaffold105-snap-gene-5.85, snap_masked-scaffold8547-abinit-gene-0.10, maker-scaffold676-snap-gene-0.55, maker-scaffold750-augustus-gene-1.37, maker-scaffold1246-augustus-gene-1.28, augustus_masked-scaffold875-abinit-gene-0.5, augustus_masked-scaffold11676-abinit-gene-0.1, maker-scaffold3795-snap-gene-0.36, augustus_masked-scaffold4190-abinit-gene-1.4, maker-scaffold3328-augustus-gene-0.23, augustus_masked-scaffold2636-abinit-gene-1.3, maker-scaffold10268-snap-gene-0.39, snap_masked-scaffold5505-abinit-gene-0.17, maker-scaffold13194-snap-gene-0.36, maker-scaffold456-augustus-gene-1.39, maker-scaffold968-augustus-gene-1.11, maker-scaffold364-snap-gene-0.35, snap_masked-scaffold17078-abinit-gene-0.9,
maker-scaffold7794-augustus-gene-0.18, maker-scaffold1662-augustus-gene-1.6, augustus_masked-scaffold973-abinit-gene-3.2, snap_masked-scaffold4027-abinit-gene-0.25, snap_masked-scaffold337-abinit-gene-0.26, maker-scaffold9010-snap-gene-0.11, maker-scaffold491-augustus-gene-0.25, maker-scaffold2585-augustus-gene-1.28, maker-scaffold5752-snap-gene-0.24, maker-scaffold1346-augustus-gene-2.42, maker-scaffold1949-snap-gene-0.32, maker-scaffold8463-snap-gene-0.53, maker-scaffold4599-augustus-gene-0.39, maker-scaffold3591-snap-gene-0.41, maker-scaffold4172-snap-gene-0.37, maker-scaffold5398-snap-gene-0.32, maker-scaffold3203-augustus-gene-1.49, maker-scaffold3685-augustus-gene-0.26, snap_masked-scaffold1245-abinit-gene-0.10, snap_masked-scaffold2975-abinit-gene-1.18, maker-scaffold2662-augustus-gene-1.36, maker-scaffold12077-snap-gene-0.74, maker-scaffold3400-snap-gene-1.37, maker-scaffold4343-augustus-gene-0.12, snap_masked-scaffold204-abinit-gene-0.36,
maker-scaffold1676-snap-gene-0.32, maker-scaffold4084-snap-gene-0.12, snap_masked-scaffold10471-abinit-gene-0.14, maker-scaffold10560-augustus-gene-0.34, maker-scaffold867-augustus-gene-1.29, maker-scaffold5306-augustus-gene-2.49, maker-scaffold2205-augustus-gene-0.32, maker-scaffold6539-augustus-gene-1.10, maker-scaffold1104-augustus-gene-1.31, maker-scaffold5926-augustus-gene-0.36, maker-scaffold181-augustus-gene-1.50, augustus_masked-scaffold714-abinit-gene-1.13, maker-scaffold4972-snap-gene-0.14, maker-scaffold7787-augustus-gene-0.27, maker-scaffold2903-snap-gene-0.32, maker-scaffold744-snap-gene-0.25, augustus_masked-scaffold69-abinit-gene-0.8, maker-scaffold2779-snap-gene-0.57, maker-scaffold4547-snap-gene-0.29, maker-scaffold346-snap-gene-1.53, maker-scaffold5471-snap-gene-0.36, maker-scaffold3092-snap-gene-1.23, maker-scaffold6556-augustus-gene-0.24, maker-scaffold130-snap-gene-0.34, maker-scaffold5640-snap-gene-0.33,
maker-scaffold984-augustus-gene-1.41, maker-scaffold5297-augustus-gene-0.39, maker-scaffold9831-snap-gene-0.22, maker-scaffold4156-augustus-gene-0.42, maker-scaffold7963-augustus-gene-0.34, maker-scaffold2909-snap-gene-1.12, maker-scaffold6096-augustus-gene-0.32, maker-C8479797-augustus-gene-0.2, maker-scaffold10177-snap-gene-0.23, snap_masked-scaffold15065-abinit-gene-0.7, maker-scaffold3236-snap-gene-0.17, maker-scaffold4297-snap-gene-0.34, maker-scaffold5029-augustus-gene-0.25, snap_masked-scaffold1466-abinit-gene-0.17, snap_masked-scaffold1850-abinit-gene-1.20, maker-scaffold471-snap-gene-1.7, maker-scaffold708-augustus-gene-0.32, maker-scaffold4443-augustus-gene-0.37, maker-scaffold806-augustus-gene-1.43, maker-scaffold3412-augustus-gene-1.26, maker-scaffold2136-augustus-gene-0.30, snap_masked-scaffold2360-abinit-gene-0.31, augustus_masked-scaffold5285-abinit-gene-0.3, maker-scaffold2660-augustus-gene-2.12, maker-scaffold6599-augustus-gene-0.14,
maker-scaffold1327-snap-gene-5.60, snap_masked-scaffold458-abinit-gene-2.17, maker-scaffold1538-augustus-gene-0.27, snap_masked-scaffold1634-abinit-gene-0.12, maker-scaffold9846-augustus-gene-0.25, maker-scaffold2754-augustus-gene-1.12, maker-scaffold16666-augustus-gene-0.12, maker-scaffold10638-augustus-gene-0.42, maker-scaffold405-snap-gene-1.29, augustus_masked-scaffold116-abinit-gene-0.11, snap_masked-scaffold504-abinit-gene-0.21, augustus_masked-scaffold2873-abinit-gene-0.8, maker-scaffold5719-augustus-gene-0.40, maker-scaffold7005-augustus-gene-0.34, maker-scaffold170-augustus-gene-1.28, maker-scaffold925-augustus-gene-1.35, maker-scaffold1054-augustus-gene-1.14, augustus_masked-scaffold3642-abinit-gene-0.0, maker-scaffold13526-augustus-gene-0.5, maker-scaffold5607-augustus-gene-0.27, maker-scaffold560-augustus-gene-0.27, augustus_masked-scaffold981-abinit-gene-0.4, maker-scaffold5440-augustus-gene-0.26, maker-scaffold634-snap-gene-0.48, maker-scaffold7697-snap-gene-0.24,
maker-scaffold5600-augustus-gene-1.42, maker-scaffold2782-augustus-gene-2.30, snap_masked-scaffold25-abinit-gene-1.14, snap_masked-scaffold6198-abinit-gene-1.10, maker-scaffold3196-snap-gene-0.42, augustus_masked-scaffold9623-abinit-gene-0.10, maker-scaffold592-augustus-gene-1.33, maker-scaffold6101-augustus-gene-0.15, maker-scaffold1822-augustus-gene-0.25, augustus_masked-scaffold2662-abinit-gene-1.10, maker-scaffold2130-augustus-gene-0.27, maker-scaffold4237-snap-gene-0.18, maker-scaffold210-augustus-gene-1.16, maker-scaffold1326-augustus-gene-1.17, augustus_masked-scaffold5752-abinit-gene-0.3, maker-scaffold3870-augustus-gene-0.13, maker-scaffold2421-augustus-gene-0.26, maker-scaffold118-augustus-gene-1.56, maker-scaffold954-augustus-gene-0.47, maker-scaffold1022-augustus-gene-1.34, maker-scaffold4573-augustus-gene-0.23, maker-scaffold226-snap-gene-1.47, maker-scaffold3255-augustus-gene-0.35, maker-scaffold4293-snap-gene-0.32, maker-scaffold14194-augustus-gene-0.8,
maker-scaffold1849-augustus-gene-1.47, maker-scaffold3958-augustus-gene-2.29, maker-scaffold4438-snap-gene-1.10, augustus_masked-scaffold373-abinit-gene-0.9, maker-scaffold3909-snap-gene-0.33, maker-scaffold598-snap-gene-0.41, snap_masked-scaffold683-abinit-gene-0.35, maker-scaffold2025-augustus-gene-2.34, augustus_masked-scaffold4836-abinit-gene-0.8, maker-scaffold82-snap-gene-2.40, augustus_masked-scaffold444-abinit-gene-0.1, maker-scaffold2161-snap-gene-0.48, maker-scaffold18534-snap-gene-0.2, maker-scaffold2890-snap-gene-0.32, maker-scaffold7126-augustus-gene-0.39, maker-scaffold2242-augustus-gene-0.27, maker-scaffold2476-snap-gene-1.41, maker-scaffold3548-augustus-gene-1.41, snap_masked-scaffold2038-abinit-gene-0.21, augustus_masked-scaffold1813-abinit-gene-2.9, maker-scaffold103-snap-gene-0.52, augustus_masked-scaffold7284-abinit-gene-0.3, maker-scaffold2358-snap-gene-0.24, maker-scaffold5445-augustus-gene-0.34, maker-scaffold2090-augustus-gene-0.12,
maker-scaffold553-snap-gene-2.49, maker-scaffold9362-snap-gene-0.9, maker-scaffold599-augustus-gene-1.33, maker-scaffold740-augustus-gene-0.40, maker-scaffold1362-snap-gene-0.50, snap_masked-scaffold11106-abinit-gene-1.10, maker-scaffold367-snap-gene-0.38, maker-scaffold3423-snap-gene-0.49, maker-scaffold6033-snap-gene-1.27, maker-scaffold3073-snap-gene-0.48, maker-scaffold5321-augustus-gene-0.30, maker-scaffold5436-augustus-gene-1.35, maker-scaffold4627-snap-gene-1.48, maker-scaffold2485-snap-gene-1.16, maker-scaffold2737-augustus-gene-0.39, snap_masked-scaffold1-abinit-gene-0.8, maker-scaffold12179-augustus-gene-0.12, maker-scaffold1220-snap-gene-0.16, maker-scaffold1201-snap-gene-2.45, maker-scaffold8213-augustus-gene-0.34, maker-scaffold346-snap-gene-0.30, maker-scaffold3267-snap-gene-1.29, maker-scaffold3839-augustus-gene-0.20, maker-scaffold12477-snap-gene-0.19, snap_masked-scaffold94-abinit-gene-0.37,
maker-scaffold4242-snap-gene-0.34, maker-scaffold13892-augustus-gene-0.35, maker-scaffold105-snap-gene-4.56, maker-scaffold2880-augustus-gene-1.32, maker-scaffold3400-snap-gene-0.45, maker-scaffold271-snap-gene-0.41, maker-scaffold2074-snap-gene-0.31, maker-scaffold1543-snap-gene-0.49, maker-scaffold5811-augustus-gene-0.18, augustus_masked-scaffold10391-abinit-gene-0.1, maker-scaffold1911-augustus-gene-0.29, snap_masked-scaffold7398-abinit-gene-0.19, maker-scaffold10045-augustus-gene-0.6, maker-scaffold630-augustus-gene-1.34, snap_masked-scaffold5884-abinit-gene-1.32, maker-scaffold13456-snap-gene-0.11, augustus_masked-scaffold4940-abinit-gene-0.6, maker-scaffold5814-augustus-gene-0.21, maker-scaffold100-augustus-gene-0.29, snap_masked-scaffold4190-abinit-gene-1.12, maker-scaffold4058-augustus-gene-0.27, maker-scaffold565-augustus-gene-1.6, maker-scaffold4686-augustus-gene-0.26, maker-scaffold2923-snap-gene-2.27, maker-scaffold3265-augustus-gene-0.25,
maker-scaffold2781-augustus-gene-0.12, snap_masked-scaffold7559-abinit-gene-0.0, snap_masked-scaffold1265-abinit-gene-0.30, maker-scaffold6229-augustus-gene-0.48, maker-scaffold806-augustus-gene-1.39, snap_masked-scaffold6654-abinit-gene-0.15, snap_masked-scaffold1865-abinit-gene-0.22, maker-scaffold135-augustus-gene-0.22, maker-scaffold389-augustus-gene-2.41, maker-scaffold6425-augustus-gene-0.22, snap_masked-scaffold5747-abinit-gene-0.14, maker-scaffold4937-snap-gene-0.34, augustus_masked-scaffold2070-abinit-gene-0.8, maker-scaffold1719-augustus-gene-1.34, snap_masked-scaffold3116-abinit-gene-3.17, maker-scaffold10453-augustus-gene-0.44, snap_masked-scaffold671-abinit-gene-0.22, maker-scaffold2602-snap-gene-0.40, augustus_masked-C8501795-abinit-gene-0.0, maker-scaffold10077-augustus-gene-0.23, augustus_masked-scaffold1515-abinit-gene-1.0, snap_masked-scaffold7708-abinit-gene-0.7, maker-scaffold2571-augustus-gene-0.27, maker-scaffold7085-augustus-gene-0.42, snap_masked-scaffold461-abinit-gene-2.12,
maker-scaffold3312-snap-gene-1.39, maker-scaffold3932-snap-gene-0.19, maker-scaffold2350-snap-gene-0.26, snap_masked-scaffold5121-abinit-gene-0.33, maker-scaffold3435-snap-gene-0.42, maker-scaffold5669-snap-gene-0.31, maker-scaffold1279-snap-gene-1.47, maker-scaffold683-augustus-gene-0.46, maker-scaffold364-snap-gene-1.43, snap_masked-C8507287-abinit-gene-0.1, maker-scaffold4249-snap-gene-1.36, augustus_masked-scaffold4445-abinit-gene-0.1, maker-scaffold1117-snap-gene-0.21, maker-scaffold9320-augustus-gene-0.29, maker-scaffold2134-snap-gene-1.41, maker-scaffold2619-snap-gene-0.23, maker-scaffold4709-snap-gene-0.35, snap_masked-scaffold2530-abinit-gene-0.20, maker-scaffold2021-augustus-gene-0.32, maker-scaffold4399-snap-gene-0.36, maker-scaffold1931-snap-gene-1.43, maker-scaffold245-snap-gene-0.22, maker-scaffold2810-augustus-gene-0.14, maker-C8398571-augustus-gene-0.2, augustus_masked-scaffold6918-abinit-gene-2.2,
maker-scaffold5477-augustus-gene-0.33, maker-scaffold5948-snap-gene-0.18, maker-scaffold14396-augustus-gene-0.21, maker-scaffold3795-snap-gene-1.64, maker-scaffold3626-snap-gene-0.50, maker-scaffold5744-snap-gene-1.13, maker-scaffold179-snap-gene-0.21, maker-scaffold1935-snap-gene-0.51, maker-scaffold5380-snap-gene-0.43, maker-scaffold3550-augustus-gene-2.35, maker-scaffold629-snap-gene-2.39, maker-scaffold10289-augustus-gene-1.32, maker-scaffold3818-augustus-gene-0.29, maker-scaffold8879-snap-gene-0.29, maker-scaffold7922-snap-gene-0.45, maker-scaffold10960-augustus-gene-1.34, maker-scaffold2037-snap-gene-0.40, maker-scaffold6048-snap-gene-1.41, augustus_masked-scaffold643-abinit-gene-0.5, maker-scaffold2053-augustus-gene-0.30, maker-scaffold398-snap-gene-0.46, maker-scaffold902-snap-gene-1.36, maker-scaffold17543-augustus-gene-0.9, maker-scaffold3930-snap-gene-0.21, maker-scaffold2705-augustus-gene-1.26,
snap_masked-scaffold3907-abinit-gene-0.22, augustus_masked-scaffold5792-abinit-gene-0.4, maker-scaffold5345-augustus-gene-0.29, maker-scaffold2812-snap-gene-0.25, maker-scaffold5477-snap-gene-0.50, maker-scaffold1511-augustus-gene-0.35, maker-scaffold2300-snap-gene-0.52, maker-scaffold474-augustus-gene-0.31, maker-scaffold3980-augustus-gene-0.16, snap_masked-scaffold2616-abinit-gene-2.18, maker-scaffold10638-augustus-gene-0.45, maker-scaffold3628-snap-gene-1.34, maker-scaffold2205-snap-gene-0.38, maker-scaffold2021-augustus-gene-0.28, maker-scaffold2132-augustus-gene-0.32, maker-scaffold738-snap-gene-3.53, maker-scaffold8012-augustus-gene-0.29, maker-scaffold3967-snap-gene-0.23, maker-scaffold6492-snap-gene-0.55, maker-scaffold4696-snap-gene-0.31, maker-scaffold432-snap-gene-0.38, maker-scaffold433-snap-gene-0.35, maker-scaffold511-augustus-gene-1.15, maker-scaffold7591-snap-gene-1.53, snap_masked-scaffold2055-abinit-gene-0.30,
maker-scaffold4087-snap-gene-0.33, maker-scaffold561-snap-gene-1.54, maker-scaffold9331-snap-gene-0.0, augustus_masked-scaffold6641-abinit-gene-0.4, snap_masked-scaffold2756-abinit-gene-0.22, maker-scaffold7823-augustus-gene-0.36, maker-scaffold5588-snap-gene-0.21, maker-scaffold3267-augustus-gene-1.27, maker-scaffold12870-augustus-gene-0.8, augustus_masked-scaffold6319-abinit-gene-0.1, maker-scaffold4660-augustus-gene-0.18, maker-scaffold2878-snap-gene-1.39, maker-scaffold7881-augustus-gene-0.14, snap_masked-scaffold4174-abinit-gene-0.25, maker-scaffold2662-snap-gene-1.39, maker-scaffold2700-augustus-gene-0.23, maker-scaffold6217-snap-gene-0.23, maker-scaffold692-augustus-gene-0.31, augustus_masked-scaffold2936-abinit-gene-2.3, maker-scaffold334-augustus-gene-0.29, maker-scaffold1496-augustus-gene-0.14, maker-scaffold2845-augustus-gene-0.41

Regulon: maker-scaffold11-augustus-gene-1.27 targets
